Organism: Cyanoderma ruficeps. Proteins placed by automatic annotation (unreviewed entries).

Member: palmitoyl-CoA hydrolase (EC 3.1.2.2). Genes: ENSCRFG00000011222.1 (A0A8C3R255)
  hexadecanoyl-CoA + H2O = hexadecanoate + CoA + H(+) [RHEA:16645]
  tetradecanoyl-CoA + H2O = tetradecanoate + CoA + H(+) [RHEA:40119]
  dodecanoyl-CoA + H2O = dodecanoate + CoA + H(+) [RHEA:30135]
  butanoyl-CoA + H2O = butanoate + CoA + H(+) [RHEA:40111]
Member. Genes: ENSCRFG00000008044.1 (A0A8C3QRM4)
  butanoyl-CoA + H2O = butanoate + CoA + H(+) [RHEA:40111]
Other members. Genes: ENSCRFG00000008615.1 (A0A8C3QU29)

Pathway: fatty acid metabolism (lipid metabolism) in Cyanoderma ruficeps.
